AGORA2 Aeromonas jandaei Riv2: Glycine, serine, alanine, and threonine metabolism
Organism: Aeromonas jandaei Riv2
19 reactions and 33 genes.

1. aspartate kinase, irreversible (ASPKi)
   L-aspartate + ATP → 4-Phospho-L-aspartate + ADP  (cytosol)
   Genes: (g.239699.CDS.1831 or g.239699.CDS.3173 or g.239699.CDS.1613 or g.239699.CDS.2587) or g.239699.CDS.3952

2. aspartate-semialdehyde dehydrogenase (ASAD), EC 1.2.1.11
   L-Aspartate 4-semialdehyde + NADP+ + phosphate ⇌ 4-Phospho-L-aspartate + H+ + NADPH  (cytosol)
   Genes: (g.239699.CDS.173 or g.239699.CDS.2293) or (g.239699.CDS.2293 or g.239699.CDS.173)

3. choline dehydrogenase (CHOLD), EC 1.1.1.-, 1.1.1.1
   Choline + NAD+ → betaine aldehyde + H+ + NADH  (cytosol)
   Genes: g.239699.CDS.1714 or g.239699.CDS.3042 or g.239699.CDS.1252 or g.239699.CDS.1785

4. homoserine dehydrogenase (NADH) (HSDx), EC 1.1.1.3
   L-homoserine + NAD+ ⇌ L-Aspartate 4-semialdehyde + H+ + NADH  (cytosol)
   Genes: (g.239699.CDS.1613 or g.239699.CDS.1831) or (g.239699.CDS.1613 or g.239699.CDS.1831)

5. homoserine dehydrogenase (NADPH) (HSDy), EC 1.1.1.3
   L-homoserine + NADP+ ⇌ L-Aspartate 4-semialdehyde + H+ + NADPH  (cytosol)
   Genes: (g.239699.CDS.1613 or g.239699.CDS.1831) or (g.239699.CDS.1613 or g.239699.CDS.1831)

6. homoserine kinase (HSK), EC 2.7.1.39
   ATP + L-homoserine → ADP + H+ + O-phosphonato-L-homoserine(2-)  (cytosol)
   Genes: g.239699.CDS.1156

7. Threonine Synthase (THRS), EC 4.2.3.1
   H2O + O-phosphonato-L-homoserine(2-) → phosphate + L-threonine  (cytosol)
   Genes: g.239699.CDS.1519 or g.239699.CDS.1516

8. Threonine aldolase (THRAi)
   L-threonine → Acetaldehyde + Glycine  (cytosol)
   Genes: g.239699.CDS.545

9. glycine-cleavage complex (GCCa), EC 1.4.4.2
   Glycine + H+ + Lipoylprotein → S-Aminomethyldihydrolipoylprotein + CO2  (cytosol)
   Genes: g.239699.CDS.2051

10. glycine cleavage complex (GCCb), EC 2.1.2.10
   S-Aminomethyldihydrolipoylprotein + 5,6,7,8-Tetrahydrofolate → Dihydrolipolprotein + 5,10-Methylenetetrahydrofolate + Ammonium  (cytosol)
   Genes: (g.239699.CDS.2280 and g.239699.CDS.2661) or g.239699.CDS.2476

11. glycine-cleavage complex (GCCc), EC 1.8.1.4
   Dihydrolipolprotein + NAD+ → H+ + Lipoylprotein + NADH  (cytosol)
   Genes: (g.239699.CDS.2280 and g.239699.CDS.2051) or (unknown gene and g.239699.CDS.2280 and unknown gene)

12. Glycine Hydroxymethyltransferase, Reversible (GHMT2r), EC 2.1.2.1
   L-serine + 5,6,7,8-Tetrahydrofolate ⇌ Glycine + H2O + 5,10-Methylenetetrahydrofolate  (cytosol)
   Genes: g.239699.CDS.135 or g.239699.CDS.2127

13. glycine C-acetyltransferase (GLYAT), EC 2.3.1.29
   Acetyl-CoA + Glycine ⇌ L-2-amino-3-oxobutanoic acid + CoA  (cytosol)
   Genes: g.239699.CDS.2392

14. L-threonine dehydrogenase (THRD), EC 1.1.1.103
   NAD+ + L-threonine → L-2-amino-3-oxobutanoic acid + H+ + NADH  (cytosol)
   Genes: g.239699.CDS.2581 or g.239699.CDS.2581

15. L-Threonine Deaminase (THRD_L), EC 4.3.1.19
   L-threonine → 2-Oxobutanoate + Ammonium  (cytosol)
   Genes: g.239699.CDS.1343 or g.239699.CDS.2473

16. 3-Phospho-D-glycerateNAD+ 2-oxidoreductase (PGCDr), EC 1.1.1.95
   3-Phospho-D-glycerate + NAD+ ⇌ 3-phosphonatooxypyruvate(3-) + H+ + NADH  (cytosol)
   Genes: g.239699.CDS.2997 or g.239699.CDS.1333 or g.239699.CDS.1086 or g.239699.CDS.335

17. Phosphoserine Transaminase (PSERT), EC 2.6.1.52
   3-phosphonatooxypyruvate(3-) + L-glutamate → 2-Oxoglutarate + O-Phospho-L-serine  (cytosol)
   Genes: g.239699.CDS.327

18. Phosphoserine Phosphatase (L-Serine) (PSP_L), EC 3.1.3.3
   H2O + O-Phospho-L-serine → phosphate + L-serine  (cytosol)
   Genes: g.239699.CDS.3737 or g.239699.CDS.1482

19. d_Serine deaminase (SERD_D), EC 4.3.1.18
   D-serine → Ammonium + Pyruvate  (cytosol)
   Genes: g.239699.CDS.1143

Genes: g.239699.CDS.173, g.239699.CDS.2293, g.239699.CDS.1831, g.239699.CDS.3173, g.239699.CDS.1613, g.239699.CDS.2587, g.239699.CDS.3952, g.239699.CDS.1714, g.239699.CDS.3042, g.239699.CDS.1252, g.239699.CDS.1785, g.239699.CDS.2051, g.239699.CDS.2280, g.239699.CDS.2661, g.239699.CDS.2476, g.239699.CDS.135, g.239699.CDS.2127, g.239699.CDS.2392, g.239699.CDS.1156, g.239699.CDS.2997, g.239699.CDS.1333, g.239699.CDS.1086, g.239699.CDS.335, g.239699.CDS.327, g.239699.CDS.3737, g.239699.CDS.1482, g.239699.CDS.1143, g.239699.CDS.545, g.239699.CDS.2581, g.239699.CDS.1343, g.239699.CDS.2473, g.239699.CDS.1519, g.239699.CDS.1516